A KEGG organism pathway
Organism: Pseudarthrobacter sulfonivorans (Prokaryotes > Bacteria > Actinomycetota > Pseudarthrobacter)
The steps and any description are KEGG's general ones. This genome's genes are matched to them by orthology.

## Reactions
  Cholesterol => Cholest-4-en-3-one. Cholesterol + Oxygen <=> Cholest-4-en-3-one + Hydrogen peroxide (R01459, EC 1.1.3.6). Catalysed by cholesterol oxidase: AU252_20615.
  Androstenedione => Androsta-1,4-diene-3,17-dione. Androstenedione + Acceptor <=> Androsta-1,4-diene-3,17-dione + Reduced acceptor (R09884, EC 1.3.99.4). Catalysed by 3-oxosteroid 1-dehydrogenase: AU252_17345.
  3-Hydroxy-9,10-secoandrosta-1,3,5(10)-triene-9,17-dione => 3,4-Dihydroxy-9,10-secoandrosta-1,3,5(10)-triene-9,17-dione. 3-Hydroxy-9,10-secoandrosta-1,3,5(10)-triene-9,17-dione + Reduced FMN + Oxygen <=> 3,4-Dihydroxy-9,10-secoandrosta-1,3,5(10)-triene-9,17-dione + FMN + H2O (R09819, EC 1.14.14.12). Catalysed by 3-hydroxy-9,10-secoandrosta-1,3,5(10)-triene-9,17-dione monooxygenase: AU252_17325; 3-hydroxy-9,10-secoandrosta-1,3,5(10)-triene-9,17-dione monooxygenase reductase component: AU252_17330.

This pathway is Steroid degradation - Pseudarthrobacter sulfonivorans.
KEGG pathway psul00984
Class: Metabolism > Xenobiotics biodegradation and metabolism
